Pathway: Mismatch repair - Austwickia sp. Fred_18-Q3-R57-64_BATAC.85v2
KEGG pathway aus03430
Organism: Austwickia sp. Fred_18-Q3-R57-64_BATAC.85v2 (Prokaryotes > Bacteria > Actinomycetota > Austwickia)
Genes are placed on KEGG's reference pathway by orthology. The organism may not use every step.
Class: Genetic Information Processing > Replication and repair

Genes:
IPK37_02545: UvrD-helicase domain-containing protein [K03657; EC 5.6.2.4]
IPK37_14115: UvrD-helicase domain-containing protein [K03657; EC 5.6.2.4]
IPK37_14145: UvrD-helicase domain-containing protein [K03657; EC 5.6.2.4]
IPK37_13520: exodeoxyribonuclease VII large subunit [K03601; EC 3.1.11.6]
IPK37_13515: exodeoxyribonuclease VII small subunit [K03602; EC 3.1.11.6]
IPK37_06965: single-stranded DNA-binding protein [K03111]
IPK37_15265: single-stranded DNA-binding protein [K03111]
ssb (IPK37_15315): single-stranded DNA-binding protein [K03111]
dnaN (IPK37_07135): DNA polymerase III subunit beta [K02338; EC 2.7.7.7]
IPK37_03980: DNA polymerase III subunit gamma and tau [K02343; EC 2.7.7.7]
holA (IPK37_15880): DNA polymerase III subunit delta [K02340; EC 2.7.7.7]
IPK37_03350: DNA polymerase III subunit delta' [K02341; EC 2.7.7.7]
IPK37_04105: hypothetical protein [K02342; EC 2.7.7.7]
IPK37_05100: DNA polymerase III subunit epsilon [K02342; EC 2.7.7.7]
IPK37_19060: DEDD exonuclease domain-containing protein [K02342; EC 2.7.7.7]
ligA (IPK37_01350): NAD-dependent DNA ligase LigA [K01972; EC 6.5.1.2]
IPK37_14985: DNA adenine methylase [K06223; EC 2.1.1.72]
